One subsystem of EMBL GEMs Acetomicrobium mobile DSM 13181, a genome-scale metabolic model of Acetomicrobium mobile DSM 13181: 7 reactions and 10 genes.
The model file names no subsystems; reactions are grouped by the subsystem or pathway that their identifiers have in BiGG, VMH, KEGG or MetaCyc, so a group may be only a fragment of its pathway.

- L-Alanine + Glyoxylate ⇌ Glycine + Pyruvate in the cytosol. Alanine glyoxylate aminotransferase  irreversible (EC 2.6.1.44), encoded by WP_014807520.1.
- L-Serine + 5,6,7,8-Tetrahydrofolate ⇌ Glycine + H2O + 5,10-Methylenetetrahydrofolate in the cytosol. Glycine hydroxymethyltransferase, reversible (EC 2.1.2.1), encoded by WP_014806918.1 or WP_014807202.1.
- Acetyl-CoA + Glycine ⇌ L-2-Amino-3-oxobutanoate + CoA in the cytosol. Glycine C-acetyltransferase (EC 2.3.1.37), encoded by WP_014806253.1.
- ATP + (R)-Glycerate → D-Glycerate 2-phosphate + ADP + H+ in the cytosol. Glycerate kinase (EC 2.7.1.31), encoded by WP_014807150.1.
- 3-Phospho-D-glycerate + NAD+ → 3-Phosphohydroxypyruvate + H+ + NADH in the cytosol. Phosphoglycerate dehydrogenase (EC 1.1.1.95), encoded by WP_014807637.1 or WP_014807878.1.
- 3-Phosphohydroxypyruvate + L-Glutamate → 2-Oxoglutarate + O-Phospho-L-serine in the cytosol. Phosphoserine transaminase (EC 2.6.1.52), encoded by WP_014807520.1.
- L-Serine → Ammonium + Pyruvate in the cytosol. L-serine deaminase (EC 4.3.1.19), encoded by WP_014805946.1 or (WP_014807443.1 and WP_041459852.1).

Subsystem: Glycine and Serine Metabolism